# Citrate cycle (TCA cycle) - Candidatus Fukatsuia symbiotica
KEGG pathway fsm00020
Organism: Candidatus Fukatsuia symbiotica (Prokaryotes > Bacteria > Enterobacteria > Fukatsuia)
Derived from the reference map by orthology, which does not show that the pathway is active here.
Class: Metabolism > Carbohydrate metabolism

The citrate cycle (TCA cycle, Krebs cycle) is an important aerobic pathway for the final steps of the oxidation of carbohydrates and fatty acids. The cycle starts with acetyl-CoA, the activated form of acetate, derived from glycolysis and pyruvate oxidation for carbohydrates and from beta oxidation of fatty acids. The two-carbon acetyl group in acetyl-CoA is transferred to the four-carbon compound of oxaloacetate to form the six-carbon compound of citrate. In a series of reactions two carbons in citrate are oxidized to CO2 and the reaction pathway supplies NADH for use in the oxidative phosphorylation and other metabolic processes. The pathway also supplies important precursor metabolites including 2-oxoglutarate. At the end of the cycle the remaining four-carbon part is transformed back to oxaloacetate. According to the genome sequence data, many organisms seem to lack genes for the full cycle, but contain genes for specific segments.

Citrate cycle, second carbon oxidation, 2-oxoglutarate => oxaloacetate (module M00011, partly present):
1) 2-Oxoglutarate + Enzyme N6-(lipoyl)lysine => [Dihydrolipoyllysine-residue succinyltransferase] S-succinyldihydrolipoyllysine. 2-Oxoglutarate + Thiamin diphosphate <=> 3-Carboxy-1-hydroxypropyl-ThPP + CO2 (R00621, EC 1.2.4.2). Catalysed by 2-oxoglutarate dehydrogenase E1 component: CCS41_05205. Then: 3-Carboxy-1-hydroxypropyl-ThPP + Enzyme N6-(lipoyl)lysine <=> [Dihydrolipoyllysine-residue succinyltransferase] S-succinyldihydrolipoyllysine + Thiamin diphosphate (R03316, EC 1.2.4.2). Catalysed by 2-oxoglutarate dehydrogenase E1 component: CCS41_05205. Alternatively: 2-Oxoglutarate + Enzyme N6-(lipoyl)lysine <=> [Dihydrolipoyllysine-residue succinyltransferase] S-succinyldihydrolipoyllysine + CO2 (R01700, EC 1.2.4.2). Catalysed by 2-oxoglutarate dehydrogenase E1 component: CCS41_05205.
2) [Dihydrolipoyllysine-residue succinyltransferase] S-succinyldihydrolipoyllysine <=> Succinyl-CoA + Enzyme N6-(dihydrolipoyl)lysine. Reaction R02570. No gene is listed for this step.
3) Enzyme N6-(dihydrolipoyl)lysine <=> Enzyme N6-(lipoyl)lysine. Enzyme N6-(dihydrolipoyl)lysine + NAD+ <=> Enzyme N6-(lipoyl)lysine + NADH + H+ (R07618, EC 1.8.1.4). Catalysed by dihydrolipoyl dehydrogenase: lpdA (CCS41_03695).
4) Succinyl-CoA <=> Succinate. ATP + Succinate + CoA <=> ADP + Orthophosphate + Succinyl-CoA (R00405, EC 6.2.1.5). Catalysed by succinyl-CoA synthetase alpha subunit: CCS41_05190; succinyl-CoA synthetase beta subunit: CCS41_05195.
5) Succinate <=> Fumarate. Quinone + Succinate <=> Hydroquinone + Fumarate (R02164, EC 1.3.5.1). Catalysed by succinate dehydrogenase flavoprotein subunit: CCS41_05215; succinate dehydrogenase iron-sulfur subunit: sdhB (CCS41_05210); succinate dehydrogenase cytochrome b subunit: CCS41_05225; succinate dehydrogenase membrane anchor subunit: sdhD (CCS41_05220).
6) Fumarate <=> (S)-Malate. (S)-Malate <=> Fumarate + H2O (R01082, EC 4.2.1.2). Catalysed by fumarate hydratase, class II: fumC (CCS41_07660).
7) (S)-Malate <=> Oxaloacetate. (S)-Malate + NAD+ <=> Oxaloacetate + NADH + H+ (R00342, EC 1.1.1.37). Catalysed by malate dehydrogenase: CCS41_00625.

Further reactions:
* Oxaloacetate => Phosphoenolpyruvate. ATP + Oxaloacetate <=> ADP + Phosphoenolpyruvate + CO2 (R00341, EC 4.1.1.49). Catalysed by phosphoenolpyruvate carboxykinase (ATP): pckA (CCS41_01225).
